A KEGG organism pathway
Organism: Paracoccidioides lutzii Pb01 (Eukaryotes > Fungi > Ascomycetes > Eurotiomycetes)
Derived from the reference map by orthology, which does not show that the pathway is active here.
Only part of this genome's gene assignments is listed here.

Interactions and regulation (reference wiring, genes placed by orthology)
* PAAG_02351 [KRAS] activates PAAG_00108 [PKA]/PAAG_04050 [PKA].
* PAAG_00108 [PKA]/PAAG_04050 [PKA] indirectly inhibits PAAG_03282 [ULK2] and PAAG_01255 [ATG13] by phosphorylation.
* PAAG_01255 [ATG13] activates PAAG_03282 [ULK2].
* The complex of PAAG_03282 [ULK2] + PAAG_03386 + PAAG_07560 [SAK1] activates PAAG_03386 by phosphorylation.
* PAAG_03386 indirectly activates PAAG_03282 [ULK2].
* PAAG_02970 [SPT]/PAAG_05072 [SPT] inhibits PAAG_01410 [MTOR].
* PAAG_01410 [MTOR] activates PAAG_01924 [SCH9] by phosphorylation.
* PAAG_01410 [MTOR] inhibits PAAG_01255 [ATG13] by phosphorylation.
* PAAG_01924 [SCH9] inhibits PAAG_06948 [MAPK7] and PAAG_01699.
* PAAG_06948 [MAPK7] inhibits PAAG_00108 [PKA]/PAAG_04050 [PKA] by phosphorylation.
* The complex of PAAG_00475 [EIF2AK4] + PAAG_01410 [MTOR] inhibits PAAG_00475 [EIF2AK4] by phosphorylation.
* PAAG_05129 [PPP2C] indirectly inhibits PAAG_03282 [ULK2] by dephosphorylation.
* PAAG_02384 [IPMK] indirectly inhibits 1-Phosphatidyl-1D-myo-inositol 3-phosphate.
* 1-Phosphatidyl-1D-myo-inositol 3-phosphate activates PAAG_02409 [WIPI1_2].
* PAAG_03956 activates PAAG_04060 [PIK3C3].
* PAAG_04060 [PIK3C3] activates 1-Phosphatidyl-D-myo-inositol by phosphorylation.
* PAAG_01784 [MTMR6_7_8] activates 1-Phosphatidyl-1D-myo-inositol 3-phosphate by dephosphorylation.
* PAAG_05195 [IP6K] indirectly inhibits 1-Phosphatidyl-1D-myo-inositol 3-phosphate.
* PAAG_06449 [ATG5] indirectly activates PAAG_08012 [GABARAP].

Genes
* PAAG_02970: serine palmitoyltransferase [K00654; EC 2.3.1.50]
* PAAG_05072: serine palmitoyltransferase [K00654; EC 2.3.1.50]
* PAAG_04060: phosphatidylinositol 3-kinase vps34 [K00914; EC 2.7.1.137]
* PAAG_02384: inositol polyphosphate multikinase [K00915; EC 2.7.1.140, 2.7.1.151]
* PAAG_00218: alkaline serine protease ver112 [K01336; EC 3.4.21.48, 3.4.21.-]
* PAAG_04168: aqualysin-1 [K01336; EC 3.4.21.48, 3.4.21.-]
* PAAG_01966: hypothetical protein [K01381; EC 3.4.23.25]
* PAAG_00108: cAMP-dependent protein kinase catalytic subunit pkaC [K04345; EC 2.7.11.11]
* PAAG_04050: serine\/threonine-protein kinase PRKX [K04345; EC 2.7.11.11]
* PAAG_05129: serine\/threonine protein phosphatase 2A [K04382; EC 3.1.3.16]
* PAAG_06948: mitogen-activated protein kinase MKC1 [K04464; EC 2.7.11.24]
* PAAG_00875: ARP2/3 actin-organizing complex subunit Sop2 [K05757]
* PAAG_07133: vesicular-fusion protein SEC18 [K06027; EC 3.6.4.6]
* PAAG_05687: negative regulator of the PHO system [K06655; EC 2.7.11.22]
* PAAG_08827: negative regulator of the PHO system [K06655; EC 2.7.11.22]
* PAAG_01410: phosphatidylinositol 3-kinase tor2 [K07203; EC 2.7.11.1]
* PAAG_05195: hypothetical protein [K07756; EC 2.7.4.21]
* PAAG_02351: ras-1 [K07827]
* PAAG_02458: GTP-binding protein ypt7 [K07897; EC 3.6.5.2]
* PAAG_03282: autophagy-related protein 1 [K08269; EC 2.7.11.1]
* PAAG_01255: autophagy-related protein 13 [K08331]
* PAAG_03956 (PAAG_11780): VPS15 protein kinase [K08333; EC 2.7.11.1]
* PAAG_06449: autophagy-related protein 5 [K08339]
* PAAG_08012: Microtubule associated protein [K08341]
* PAAG_03386 (PAAG_11602): CAMK\/CAMKL\/AMPK protein kinase [K12761; EC 2.7.11.1]
* PAAG_01699 (PAAG_11342): AGC protein kinase [K12767; EC 2.7.11.36]
* PAAG_00720 (PAAG_11166): solute carrier family 36 (proton-coupled amino acid transporter) [K14209]
* PAAG_00475: serine\/threonine-protein kinase gcn2 [K16196; EC 2.7.11.1]
* PAAG_06299: autophagy-related protein 15 [K17900; EC 3.1.1.3]
* PAAG_02409: WD repeat domain phosphoinositide-interacting protein [K17908]
* PAAG_01784: phosphatase [K18083; EC 3.1.3.64, 3.1.3.95]
* PAAG_02396: actin [K18584]
* PAAG_01924: serine\/threonine-protein kinase sck1 [K19800; EC 2.7.11.1]
* PAAG_05569: hypothetical protein [K20178]
* PAAG_05179: vacuolar membrane protein [K20179]
* PAAG_05731: vacuolar protein sorting-associated protein 33A [K20182]
* PAAG_00060: AvaB protein [K20183]
* PAAG_01086: vacuolar fusion protein MON1 [K20195]
* PAAG_07560: serine\/threonine-protein kinase ssp1 [K21157; EC 2.7.11.1]

Name of this pathway: Autophagy - yeast - Paracoccidioides lutzii Pb01
KEGG pathway pbl04138
Class: Cellular Processes > Transport and catabolism
